One subsystem of Merdicola_faecigallinarum_corn_gapFilled_adapted (ParkinsonLab/Chicken_microbiome), a genome-scale metabolic model of Candidatus Merdicola faecigallinarum: 11 reactions and 2 genes.

- Phosphate + Adenosine ⇌ Ribose 1-phosphate + Adenine in the cytosol. Adenosine:phosphate alpha-D-ribosyltransferase (EC 2.4.2.1), encoded by k141_209_5560_6261.
- Phosphate + Deoxyadenosine ⇌ Adenine + deoxyribose-1-phosphate in the cytosol. Deoxyadenosine:orthophosphate ribosyltransferase (EC 2.4.2.1), encoded by k141_209_5560_6261.
- Phosphate + Deoxyguanosine ⇌ deoxyribose-1-phosphate + Guanine in the cytosol. Deoxyguanosine:orthophosphate ribosyltransferase (EC 2.4.2.2, 2.4.2.4), encoded by k141_209_5560_6261 or k141_217_16058_14943.
- Phosphate + Guanosine ⇌ Ribose 1-phosphate + Guanine in the cytosol. guanosine:phosphate alpha-D-ribosyltransferase (EC 2.4.2.1), encoded by k141_209_5560_6261.
- Phosphate + Inosine ⇌ Ribose 1-phosphate + HYXN in the cytosol. inosine:phosphate alpha-D-ribosyltransferase (EC 2.4.2.1), encoded by k141_209_5560_6261.
- Phosphate + Deoxyinosine ⇌ deoxyribose-1-phosphate + HYXN in the cytosol. Deoxyinosine:orthophosphate ribosyltransferase (EC 2.4.2.2, 2.4.2.4), encoded by k141_209_5560_6261 or k141_217_16058_14943.
- Phosphate + Deoxyuridine ⇌ Uracil + deoxyribose-1-phosphate in the cytosol. deoxyuridine:orthophosphate 2-deoxy-D-ribosyltransferase (EC 2.4.2.2, 2.4.2.4), encoded by k141_209_5560_6261 or k141_217_16058_14943.
- Phosphate + Nebularine ⇌ Ribose 1-phosphate + Purine in the cytosol. purine-nucleoside:phosphate ribosyltransferase (EC 2.4.2.1), encoded by k141_209_5560_6261.
- Phosphate + N-Ribosylnicotinamide → H+ + Ribose 1-phosphate + Nicotinamide in the cytosol. N-Ribosylnicotinamide:orthophosphate ribosyltransferase (EC 2.4.2.1), encoded by k141_209_5560_6261.
- Phosphate + Nicotinate D-ribonucleoside → H+ + Ribose 1-phosphate + Niacin in the cytosol. Nicotinate D-ribonucleoside:orthophosphate ribosyltransferase (EC 2.4.2.1), encoded by k141_209_5560_6261.
- Phosphate + Xanthosine → Ribose 1-phosphate + XAN in the cytosol. Xanthosine:orthophosphate ribosyltransferase (EC 2.4.2.1), encoded by k141_209_5560_6261.

Subsystem: guanosine nucleotides degradation III